Organism: Cucumis sativus L.
Source: MapMan bin assignment (PLAZA 5.0)

Proton:cation antiporter (5):
CsaV3_1G015620, CsaV3_1G039520, CsaV3_6G005700, CsaV3_7G018780, CsaV3_7G028690

Proton:lithium/sodium cation antiporter (1):
CsaV3_5G017250

MapMan bin: Solute transport > carrier-mediated transport > CPA superfamily > CPA-1 family
Identifier: 24.2.8.1
Parent bin: Solute transport > carrier-mediated transport > CPA superfamily
Child terms with annotated genes: Solute transport > carrier-mediated transport > CPA superfamily > CPA-1 family > proton:cation antiporter (NHX) (5); Solute transport > carrier-mediated transport > CPA superfamily > CPA-1 family > proton:lithium/sodium cation antiporter (SOS1) (1)
